Organism: Schrenkiella parvula
Source: MapMan bin assignment (PLAZA 5.0)

Genes assigned to this bin (1):
- Sp2g30020

MapMan bin: Protein modification > glycosylation > N-linked glycosylation > oligosaccharyl transferase (OST) complex > component DGL1
Identifier: 18.1.1.5.5
Parent bin: Protein modification > glycosylation > N-linked glycosylation > oligosaccharyl transferase (OST) complex
